Organism: Sphaerotilus natans subsp. natans DSM 6575. Proteins placed by automatic annotation (unreviewed entries).

Sub-pathway: L-glutamate 5-semialdehyde from L-glutamate
Step 1 of 2: glutamate 5-kinase (EC 2.7.2.11). Genes: proB (X805_09230, A0A059KQU3)
  L-glutamate + ATP = L-glutamyl 5-phosphate + ADP [RHEA:14877]
Step 2 of 2: glutamate-5-semialdehyde dehydrogenase (EC 1.2.1.41). Genes: proA (X805_40710, A0A059KGH7)
  L-glutamate 5-semialdehyde + phosphate + NADP(+) = L-glutamyl 5-phosphate + NADPH + H(+) [RHEA:19541]

Sub-pathway: L-proline from L-glutamate 5-semialdehyde
Step 1 of 1: pyrroline-5-carboxylate reductase (EC 1.5.1.2). Genes: proC (X805_08020, A0A059KQB2)
  L-proline + NAD(+) = (S)-1-pyrroline-5-carboxylate + NADH + 2 H(+) [RHEA:14105]
  L-proline + NADP(+) = (S)-1-pyrroline-5-carboxylate + NADPH + 2 H(+) [RHEA:14109]

Pathway: L-proline biosynthesis (amino-acid biosynthesis) in Sphaerotilus natans subsp. natans DSM 6575.
